Organism: Lotus japonicus
Source: MapMan bin assignment (MapMan store resource 543)

Genes assigned to this bin (155):
lotjagi1g1v0515300, lotjagi5g1v0088100_lc, lotjagi3g1v0412500, lotjagi2g1v0267500, lotjagi1g1v0105500, lotjagi2g1v0163900, lotjagi3g1v0148600, lotjagi6g1v0107400, lotjagi1g1v0096200, lotjagi6g1v0031700, lotjagi4g1v0189800, lotjagi1g1v0724900, lotjagi3g1v0034400, lotjagi4g1v0284600, lotjagi1g1v0528700, lotjagi6g1v0189000_lc, lotjagi1g1v0473500_lc, lotjagi1g1v0501300, lotjagi2g1v0157400, lotjagi3g1v0396000, lotjagi2g1v0152800, lotjagi3g1v0017100, lotjagi3g1v0102800, lotjagi5g1v0087000, lotjagi4g1v0054400,
lotjagi5g1v0337200, lotjagi1g1v0282200, lotjagi1g1v0515700, lotjagi1g1v0116000, lotjagi1g1v0531000, lotjagi1g1v0641700, lotjagi6g1v0334200, lotjagi4g1v0358600, lotjagi5g1v0042200_lc, lotjagi5g1v0087900_lc, lotjagi4g1v0163100, lotjagi1g1v0282600, lotjagi6g1v0348800, lotjagi2g1v0204400, lotjagi2g1v0347000, lotjagi1g1v0500200_lc, lotjagi5g1v0077800, lotjagi4g1v0284300, lotjagi6g1v0032000, lotjagi5g1v0083000_lc, lotjagi3g1v0331100, lotjagi1g1v0547100, lotjagi1g1v0012800, lotjagi3g1v0073600, lotjagi5g1v0309900,
lotjagi1g1v0310200, lotjagi4g1v0053700, lotjagi2g1v0188200, lotjagi1g1v0021100, lotjagi1g1v0393000, lotjagi2g1v0019800, lotjagi4g1v0308700, lotjagi3g1v0102600, lotjagi1g1v0172800, lotjagi1g1v0759000_lc, lotjagi4g1v0270700_lc, lotjagi1g1v0691500, lotjagi3g1v0017500, lotjagi5g1v0281000, lotjagi6g1v0365800, lotjagi1g1v0282700, lotjagi6g1v0232700, lotjagi3g1v0070900, lotjagi1g1v0012400, lotjagi5g1v0345500, lotjagi4g1v0308000_lc, lotjagi1g1v0173800_lc, lotjagi3g1v0034500, lotjagi3g1v0245800, lotjagi1g1v0094900,
lotjagi4g1v0454300, lotjagi5g1v0077700, lotjagi4g1v0044700, lotjagi1g1v0104300_lc, lotjagi3g1v0312000, lotjagi2g1v0002000, lotjagi5g1v0337300, lotjagi1g1v0516100, lotjagi1g1v0282500, lotjagi2g1v0346700, lotjagi4g1v0454200, lotjagi5g1v0265300, lotjagi1g1v0501100, lotjagi5g1v0207100_lc, lotjagi1g1v0173500, lotjagi1g1v0681400, lotjagi1g1v0384700, lotjagi3g1v0037800_lc, lotjagi1g1v0105600_lc, lotjagi6g1v0125900, lotjagi1g1v0012700, lotjagi3g1v0174600, lotjagi1g1v0133300_lc, lotjagi6g1v0023000, lotjagi3g1v0246100,
lotjagi2g1v0228700, lotjagi2g1v0328100, lotjagi6g1v0072200_lc, lotjagi1g1v0304600_lc, lotjagi1g1v0012200, lotjagi2g1v0420600, lotjagi5g1v0309400, lotjagi1g1v0546900_lc, lotjagi3g1v0546800, lotjagi4g1v0046900, lotjagi1g1v0516300, lotjagi5g1v0046800_lc, lotjagi1g1v0787700, lotjagi2g1v0196700, lotjagi1g1v0012500, lotjagi1g1v0172900, lotjagi3g1v0096300_lc, lotjagi4g1v0270800, lotjagi1g1v0777000_lc, lotjagi1g1v0282400_lc, lotjagi3g1v0245900_lc, lotjagi3g1v0418900, lotjagi4g1v0405400, lotjagi4g1v0132700, lotjagi1g1v0604300_lc,
lotjagi1g1v0641600, lotjagi1g1v0652400, lotjagi1g1v0515900, lotjagi5g1v0020700_lc, lotjagi1g1v0597500, lotjagi3g1v0461200, lotjagi5g1v0089700, lotjagi3g1v0384900, lotjagi2g1v0189200_lc, lotjagi2g1v0257700, lotjagi2g1v0420500_lc, lotjagi6g1v0207900, lotjagi1g1v0439600, lotjagi1g1v0282300, lotjagi1g1v0173000, lotjagi2g1v0170100, lotjagi2g1v0022500_lc, lotjagi1g1v0515800, lotjagi4g1v0388100_lc, lotjagi3g1v0373700, lotjagi3g1v0373800, lotjagi5g1v0046900_lc, lotjagi2g1v0065500, lotjagi1g1v0501800, lotjagi3g1v0321900,
lotjagi6g1v0340900, lotjagi2g1v0205600, lotjagi3g1v0250700_lc, lotjagi1g1v0392900, lotjagi3g1v0461000

MapMan bin: Enzyme classification > EC_2 transferases > EC_2.7 transferase transferring phosphorus-containing group
Identifier: 50.2.7
Parent bin: Enzyme classification > EC_2 transferases
